Peptidyl-diphthamide biosynthesis in Candidatus Nitrosarchaeum limnium BG20

Class: Protein modification. Proteins placed by automatic annotation (unreviewed entries).

Other members. Genes: dph (BG20_I0401, S2E175)
